Organism: Marchantia polymorpha
Source: MapMan bin assignment (PLAZA 5.0)

Transport protein (2):
Mapoly0001s0331, Mapoly0049s0019

Sulfhydryl oxidase (1):
Mapoly0036s0053

MapMan bin: Coenzyme metabolism > iron-sulfur cluster assembly machinery > mitochondrial ISC system > export machinery
Identifier: 7.11.2.3
Parent bin: Coenzyme metabolism > iron-sulfur cluster assembly machinery > mitochondrial ISC system
Child terms with annotated genes: Coenzyme metabolism > iron-sulfur cluster assembly machinery > mitochondrial ISC system > export machinery > transport protein (ATM) (2); Coenzyme metabolism > iron-sulfur cluster assembly machinery > mitochondrial ISC system > export machinery > sulfhydryl oxidase (ERV1) (1)
